Pathway: Thiamine metabolism - Yersinia hibernica CFS1934
KEGG pathway yhi00730
Organism: Yersinia hibernica CFS1934 (Prokaryotes > Bacteria > Enterobacteria > Yersinia)
The steps and any description are KEGG's general ones. This genome's genes are matched to them by orthology.
Class: Metabolism > Metabolism of cofactors and vitamins

Thiamine biosynthesis, prokaryotes, AIR (+ DXP/tyrosine) => TMP/TPP (module M00127, complete in this genome)
Step 1: Sulfur-carrier protein => Adenylyl-[sulfur-carrier protein]. Sulfur-carrier protein + ATP <=> Adenylyl-[sulfur-carrier protein] + Diphosphate (R07459, EC 2.7.7.73). Catalysed by sulfur carrier protein ThiS adenylyltransferase: D5F51_01575.
Step 2: Adenylyl-[sulfur-carrier protein] => Thiocarboxy-[sulfur-carrier protein]. [Enzyme]-S-sulfanylcysteine + Adenylyl-[sulfur-carrier protein] + Reduced acceptor <=> AMP + Thiocarboxy-[sulfur-carrier protein] + [Enzyme]-cysteine + Acceptor (R07461, EC 2.8.1.4). Catalysed by tRNA uracil 4-sulfurtransferase: thiI (D5F51_13905).
Step 3: New starting compound: L-Tyrosine => Iminoglycine. L-Tyrosine + S-Adenosyl-L-methionine + Reduced acceptor <=> Iminoglycine + 4-Cresol + 5'-Deoxyadenosine + L-Methionine + Acceptor (R10246, EC 4.1.99.19). Catalysed by 2-iminoacetate synthase: thiH (D5F51_01560).
Step 4: 1-Deoxy-D-xylulose 5-phosphate + Iminoglycine + Thiocarboxy-[sulfur-carrier protein] => 2-[(2R,5Z)-2-Carboxy-4-methylthiazol-5(2H)-ylidene]ethyl phosphate. 1-Deoxy-D-xylulose 5-phosphate + Iminoglycine + Thiocarboxy-[sulfur-carrier protein] <=> 2-[(2R,5Z)-2-Carboxy-4-methylthiazol-5(2H)-ylidene]ethyl phosphate + Sulfur-carrier protein + 2 H2O (R10247, EC 2.8.1.10). Catalysed by thiazole synthase: D5F51_01565.
Step 5: 2-[(2R,5Z)-2-Carboxy-4-methylthiazol-5(2H)-ylidene]ethyl phosphate => 2-(2-Carboxy-4-methylthiazol-5-yl)ethyl phosphate. Reaction R09977. No gene is listed for this step.
Step 6: New starting compound: Aminoimidazole ribotide => 4-Amino-2-methyl-5-(phosphooxymethyl)pyrimidine. Aminoimidazole ribotide + S-Adenosyl-L-methionine <=> 4-Amino-2-methyl-5-(phosphooxymethyl)pyrimidine + 5'-Deoxyadenosine + L-Methionine + Formate + CO (R03472, EC 4.1.99.17). Catalysed by phosphomethylpyrimidine synthase: thiC (D5F51_01585).
Step 7: 4-Amino-2-methyl-5-(phosphooxymethyl)pyrimidine => 4-Amino-5-hydroxymethyl-2-methylpyrimidine diphosphate. ATP + 4-Amino-2-methyl-5-(phosphooxymethyl)pyrimidine <=> ADP + 4-Amino-5-hydroxymethyl-2-methylpyrimidine diphosphate (R04509, EC 2.7.4.7). Catalysed by hydroxymethylpyrimidine/phosphomethylpyrimidine kinase: thiD (D5F51_16075).
Step 8: 4-Amino-5-hydroxymethyl-2-methylpyrimidine diphosphate + 2-(2-Carboxy-4-methylthiazol-5-yl)ethyl phosphate => Thiamin monophosphate. 4-Amino-5-hydroxymethyl-2-methylpyrimidine diphosphate + 2-(2-Carboxy-4-methylthiazol-5-yl)ethyl phosphate <=> Thiamin monophosphate + Diphosphate + CO2 (R10712, EC 2.5.1.3). Catalysed by thiamine-phosphate pyrophosphorylase: D5F51_01580.
Step 9: Thiamin monophosphate => Thiamin diphosphate. ATP + Thiamin monophosphate <=> ADP + Thiamin diphosphate (R00617, EC 2.7.4.16). Catalysed by thiamine-monophosphate kinase: D5F51_13930.

Thiamine salvage pathway, HMP/HET => TMP (module M00899, complete in this genome)
Step 1: 5-(2-Hydroxyethyl)-4-methylthiazole => 4-Methyl-5-(2-phosphooxyethyl)thiazole. ATP + 5-(2-Hydroxyethyl)-4-methylthiazole <=> ADP + 4-Methyl-5-(2-phosphooxyethyl)thiazole (R04448, EC 2.7.1.50). Catalysed by hydroxyethylthiazole kinase: D5F51_19055.
Step 2: New starting compound: 4-Amino-5-hydroxymethyl-2-methylpyrimidine => 4-Amino-2-methyl-5-(phosphooxymethyl)pyrimidine. ATP + 4-Amino-5-hydroxymethyl-2-methylpyrimidine <=> ADP + 4-Amino-2-methyl-5-(phosphooxymethyl)pyrimidine (R03471, EC 2.7.1.49). Catalysed by hydroxymethylpyrimidine/phosphomethylpyrimidine kinase: thiD.
Step 3: 4-Amino-2-methyl-5-(phosphooxymethyl)pyrimidine => 4-Amino-5-hydroxymethyl-2-methylpyrimidine diphosphate. Reaction R04509 (thiD), as in step 7 of module M00127.
Step 4: 4-Amino-5-hydroxymethyl-2-methylpyrimidine diphosphate + 4-Methyl-5-(2-phosphooxyethyl)thiazole => Thiamin monophosphate. 4-Amino-5-hydroxymethyl-2-methylpyrimidine diphosphate + 4-Methyl-5-(2-phosphooxyethyl)thiazole <=> Diphosphate + Thiamin monophosphate (R03223, EC 2.5.1.3). Catalysed by thiamine-phosphate pyrophosphorylase: D5F51_01580.

Further reactions
  Thiamin monophosphate => Thiamine. Thiamin monophosphate + H2O <=> Thiamine + Orthophosphate (R02135, EC 3.1.3.1, 3.1.3.100). Catalysed by alkaline phosphatase: D5F51_08545; ribosome biogenesis GTPase / thiamine phosphate phosphatase: rsgA (D5F51_02095).
  Thiamin diphosphate => Thiamin monophosphate. Thiamin diphosphate + H2O <=> Thiamin monophosphate + Orthophosphate (R00615, EC 3.6.1.-). Catalysed by ribosome biogenesis GTPase / thiamine phosphate phosphatase: rsgA.
  Thiamin diphosphate => Thiamin triphosphate. Thiamin diphosphate + ADP <=> Thiamin triphosphate + AMP (R11319, EC 2.7.4.3). Catalysed by adenylate kinase: D5F51_13575.
  Thiamine => Thiamin monophosphate. ATP + Thiamine <=> ADP + Thiamin monophosphate (R02134, EC 2.7.1.89). Catalysed by thiamine kinase: thiK (D5F51_06570).
  D-Glyceraldehyde 3-phosphate + Pyruvate => 1-Deoxy-D-xylulose 5-phosphate. Pyruvate + D-Glyceraldehyde 3-phosphate <=> 1-Deoxy-D-xylulose 5-phosphate + CO2 (R05636, EC 2.2.1.7). Catalysed by 1-deoxy-D-xylulose-5-phosphate synthase: D5F51_13920.
  [Enzyme]-cysteine + L-Cysteine => [Enzyme]-S-sulfanylcysteine. [Enzyme]-cysteine + L-Cysteine <=> [Enzyme]-S-sulfanylcysteine + L-Alanine (R07460, EC 2.8.1.7). Catalysed by cysteine desulfurase: D5F51_16230.

Modules complete in this genome
  Thiamine biosynthesis, prokaryotes, AIR (+ DXP/tyrosine) => TMP/TPP (M00127)
  Thiamine salvage pathway, HMP/HET => TMP (M00899)
